Phosphatidylethanolamine biosynthesis in Pseudozyma flocculosa

Class: Phospholipid metabolism. Proteins placed by automatic annotation (unreviewed entries).

Sub-pathway: phosphatidylethanolamine from CDP-diacylglycerol
Step 2 of 2: phosphatidylserine decarboxylase (EC 4.1.1.65). Genes: PSD2 (PSFLO_02099, A0A5C3EWM9), PSD1 (PSFLO_04874, A0A5C3F4F6)
  a 1,2-diacyl-sn-glycero-3-phospho-L-serine + H(+) = a 1,2-diacyl-sn-glycero-3-phosphoethanolamine + CO2 [RHEA:20828]
